A KEGG organism pathway
Organism: Haliotis cracherodii (black abalone) (Eukaryotes > Animals > other Protostomes > Mollusks)
The steps and any description are KEGG's general ones. This genome's genes are matched to them by orthology.
Only part of this genome's gene assignments is listed here.

Genes
* 139479032: ribonuclease P/MRP protein subunit POP1 [K01164; EC 3.1.26.5]
* 139466567: small subunit ribosomal RNA [K01979]
* 139469935: small subunit ribosomal RNA [K01979]
* 139470515: small subunit ribosomal RNA [K01979]
* 139469938: 5.8S ribosomal RNA [K01986]
* 139454218: casein kinase II subunit alpha [K03097; EC 2.7.11.1]
* 139459522: casein kinase II subunit beta [K03115]
* 139446490: translation initiation factor 6 [K03264]
* 139455222: ribonuclease P/MRP protein subunit POP5 [K03537; EC 3.1.26.5]
* 139454188: ribonuclease P protein subunit POP4 [K03538; EC 3.1.26.5]
* 139452547: ribonuclease P/MRP protein subunit RPP1 [K03539; EC 3.1.26.5]
* 139473016: ribonuclease III [K03685; EC 3.1.26.3]
* 139465934: nucleolar GTP-binding protein [K06943]
* 139479712: RIO kinase 1 [K07178; EC 2.7.11.1]
* 139458844: RIO kinase 2 [K07179; EC 2.7.11.1]
* 139476417: 60S ribosomal export protein NMD3 [K07562]
* 139472323: GTP-binding nuclear protein Ran [K07936]
* 139479778: RNA 3'-terminal phosphate cyclase-like protein [K11108]
* 139469302: H/ACA ribonucleoprotein complex subunit 1 [K11128]
* 139452251: H/ACA ribonucleoprotein complex subunit 2 [K11129]
* 139447551: H/ACA ribonucleoprotein complex subunit 4 [K11131; EC 5.4.99.-]
* 139448526: RNA-binding protein NOB1 [K11883]
* 139470805: 5'-3' exoribonuclease 1 [K12618; EC 3.1.13.-]
* 139442131: 5'-3' exoribonuclease 2 [K12619; EC 3.1.13.-]
* 139469004: U4/U6 small nuclear ribonucleoprotein SNU13 [K12845]
* 139475463: oligoribonuclease [K13288; EC 3.1.-.-]
* 139442206: nuclear RNA export factor [K14284]
* 139449738: NTF2-related export protein 1/2 [K14285]
* 139442016: exportin-1 [K14290]
* 139451141: small nucleolar RNA U3 [K14483]
* 139451170: small nucleolar RNA U3 [K14483]
* 139451193: small nucleolar RNA U3 [K14483]
* 139451194: small nucleolar RNA U3 [K14483]
* 139451228: small nucleolar RNA U3 [K14483]
* 139477706: N-acetyltransferase 10 [K14521; EC 2.3.1.-]
* 139464580: ribonucleases P/MRP protein subunit RPP25 [K14525; EC 3.1.26.5]
* 139443862: ribonuclease P/MRP protein subunit RPP20 [K14527; EC 3.1.26.5]
* 139450276: ribonucleases P/MRP protein subunit RPP40 [K14530; EC 3.1.26.5]
* 139478878: ribosome assembly protein 1 [K14536; EC 3.6.5.-]
* 139479728: nuclear GTP-binding protein [K14537]
* 139445832: nuclear GTP-binding protein [K14538]
* 139471783: large subunit GTPase 1 [K14539; EC 3.6.1.-]
* 139471695: U3 small nucleolar RNA-associated protein 22 [K14544]
* 139469272: ribosomal RNA-processing protein 7 [K14545]
* 139442375: U3 small nucleolar RNA-associated protein 5 [K14546]
* 139451657: U3 small nucleolar RNA-associated protein 4 [K14548]
* 139462845: U3 small nucleolar RNA-associated protein 15 [K14549]
* 139479923: U3 small nucleolar RNA-associated protein 10 [K14550]
* 139464438: NET1-associated nuclear protein 1 (U3 small nucleolar RNA-associated protein 17) [K14552]
* 139467010: U3 small nucleolar RNA-associated protein 18 [K14553]
* 139478560: U3 small nucleolar RNA-associated protein 21 [K14554]
* 139469629: U3 small nucleolar RNA-associated protein 13 [K14555]
* 139474764: U3 small nucleolar RNA-associated protein 12 [K14556]
* 139469616: U3 small nucleolar RNA-associated protein 6 [K14557]
* 139450744: periodic tryptophan protein 2 [K14558]
* 139461082: U3 small nucleolar RNA-associated protein MPP10 [K14559]
* 139459013: U3 small nucleolar ribonucleoprotein protein IMP3 [K14560]
* 139445347: U3 small nucleolar ribonucleoprotein protein IMP4 [K14561]
* 139458397: rRNA 2'-O-methyltransferase fibrillarin [K14563; EC 2.1.1.-]
* 139452660: nucleolar protein 56 [K14564]
* 139465663: nucleolar protein 58 [K14565]
* 139459159: U3 small nucleolar RNA-associated protein 24 [K14566]
* 139474794: U3 small nucleolar RNA-associated protein 14 [K14567]
* 139469625: ribosome biogenesis protein BMS1 [K14569]
* 139478640: RNA exonuclease 1 homolog [K14570; EC 3.1.-.-]
* 139442596: ribosome biogenesis ATPase [K14571]
* 139475907: midasin [K14572]
* 139474697: nucleolar protein 4 [K14573]
* 139456147: ribosome maturation protein SDO1 [K14574]
* 139449781: ATPase family gene 2 protein homolog A [K14575]
* 139469528: adenylate kinase [K18532; EC 2.7.4.3]

Name of this pathway: Ribosome biogenesis in eukaryotes - Haliotis cracherodii (black abalone)
KEGG pathway hcra03008
Class: Genetic Information Processing > Translation
